Path2Models BMID000000141079: Pantothenate and CoA biosynthesis
Organism: Methanocella paludicola (strain DSM 17711 / JCM 13418 / NBRC 101707 / SANAE)
14 reactions and 21 genes.
The model assigns no subsystems; reactions are grouped by the KEGG pathway of their KEGG reaction, so a group may be only a fragment of its pathway. Arrows are two-way because the pipeline did not curate directions.

reaction | equation | compartment | EC | gene rule | PMID
pyruvate:pyruvate acetaldehydetransferase (decarboxylating) | H(+) + 2 pyruvate <-> CO(2) + 2-acetyllactate | intracellular | 2.2.1.6, 4.1.3.18 | ilvN or MCP_RS13715 or MetaCyc_GI7G_2759_MONOMER or MetaCyc_GI7G_2760_MONOMER | -
2,3-Dihydroxy-3-methylbutanoate:NADP+ oxidoreductase (isomerizing) | H(+) + 2-acetyllactate + NADPH <-> NADP(+) + 2,3-dihydroxy-3-methylbutanoate | intracellular | 1.1.1.86 | ilvC or MetaCyc_GI7G_2641_MONOMER | -
2,3-Dihydroxy-3-methylbutanoate hydro-lyase | 2,3-dihydroxy-3-methylbutanoate <-> H2O + 3-methyl-2-oxobutanoate | intracellular | 4.2.1.9 | MCP_RS12515 or ilvD or MetaCyc_GI7G_2526_MONOMER or MetaCyc_GI7G_2660_MONOMER | -
L-Valine:2-oxoglutarate aminotransferase | 3-methyl-2-oxobutanoate + L-glutamate <-> L-valine zwitterion + 2-oxoglutarate | intracellular | 2.6.1.42, 2.6.1.6 | ilvE or MetaCyc_GI7G_2744_MONOMER | -
(R)-Pantoate:NADP+ 2-oxidoreductase | H(+) + NADPH + 2-dehydropantoate <-> NADP(+) + (R)-pantoate | intracellular | 1.1.1.169 | MCP_RS13510 or MetaCyc_GI7G_2719_MONOMER | -
ATP:(R)-pantoate 4-phosphotransferase | H(+) + (R)-4-phosphonatopantoate + ADP <-> ATP + (R)-pantoate | intracellular | 2.7.1.169 | MCP_RS13590 | -
N-[(R)-4'-Phosphopantothenoyl]-L-cysteine carboxy-lyase | H(+) + N-[(R)-4-phosphonatopantothenoyl]-L-cysteinate <-> CO(2) + D-pantetheine 4'-phosphate | intracellular | 4.1.1.36 | coaBC or MetaCyc_GI7G_2734_MONOMER | -
ATP:pantetheine-4'-phosphate adenylyltransferase | H(+) + ATP + D-pantetheine 4'-phosphate <-> diphosphate(3-) + 3'-dephospho-CoA(2-) | intracellular | 2.7.7.3 | MCP_RS00160 or MetaCyc_GI7G_31_MONOMER | -
Dephospho-CoA nucleotidohydrolase | H2O + 3'-dephospho-CoA(2-) <-> 2 H(+) + AMP + D-pantetheine 4'-phosphate | intracellular | 3.6.1.9 | MCP_RS00160 | -
ATP:dephospho-CoA 3'-phosphotransferase | H(+) + CoA + ADP <-> ATP + 3'-dephospho-CoA(2-) | intracellular | 2.7.1.24 | - | -
(R)-4'-Phosphopantothenate:L-cysteine ligase | H(+) + diphosphate(3-) + AMP + N-[(R)-4-phosphonatopantothenoyl]-L-cysteinate <-> ATP + (R)-4'-phosphopantothenate + L-cysteine zwitterion | intracellular | 6.3.2.5 | coaBC | -
(R)-4'-Phosphopantothenate:L-cysteine ligase | (R)-4'-phosphopantothenate + L-cysteine zwitterion + CTP(3-) <-> H(+) + diphosphate(3-) + CMP + N-[(R)-4-phosphonatopantothenoyl]-L-cysteinate | intracellular | 6.3.2.5 | coaBC or MetaCyc_GI7G_2734_MONOMER | -
(R)-4-phosphopantoate:beta-alanine ligase (AMP-forming) | H(+) + diphosphate(3-) + AMP + (R)-4'-phosphopantothenate <-> beta-alanine zwitterion + (R)-4-phosphonatopantoate + ATP | intracellular | 6.3.2.36 | MCP_RS11475 | -
CoA:apo-[acyl-carrier-protein] pantetheinephosphotransferase | CoA + apo-[acyl-carrier protein] <-> adenosine 3',5'-bisphosphate + holo-[acyl-carrier protein] | intracellular | 2.7.8.-, 2.7.8.7 | MCP_RS01210 | -